RNA processing > RNA surveillance > mRNA deadenylation-dependent decay > mRNA deadenylation > CCR4-NOT complex > deadenylase component CCR4
Trifolium pratense, MapMan bin assignment (PLAZA 5.0)

Identifier: 16.4.2.1.2.1
Parent bin: RNA processing > RNA surveillance > mRNA deadenylation-dependent decay > mRNA deadenylation > CCR4-NOT complex

Genes assigned to this bin (2):
- TPR.G27691
- TPR.G32279
